Molybdopterin biosynthesis in Ferribacterium limneticum 77

Genome GCF_020510565.1 (Betaproteobacteria); 12 of 12 orthologous groups present.

- ModA, ABC-type molybdate transport system, periplasmic component (COG0725): KI610_RS09005 (WP_226498308.1, 248 aa)
- ModB, ABC-type molybdate transport system, permease component (COG4149): KI610_RS09000 (WP_226498307.1, 225 aa)
- ModC, ABC-type molybdate transport system, ATPase component (COG4148): KI610_RS08995 (WP_226498306.1, 356 aa)
- MoaA, GTP 3',8-cyclase MoaA (COG2896; EC 4.1.99.22): KI610_RS11535 (WP_226495116.1, 357 aa), KI610_RS13825 (WP_226495544.1, 343 aa)
  GTP + AH2 + S-adenosyl-L-methionine = (8S)-3',8-cyclo-7,8-dihydroguanosine 5'-triphosphate + 5'-deoxyadenosine + L-methionine + A + H(+)
- MoaC, Molybdenum cofactor biosynthesis enzyme MoaC (COG0315; EC 4.6.1.17): KI610_RS07620 (WP_226498054.1, 160 aa)
  (8S)-3',8-cyclo-7,8-dihydroguanosine 5'-triphosphate = cyclic pyranopterin phosphate + diphosphate
- MoaE, Molybdopterin synthase catalytic subunit MoaE (COG0314; EC 2.8.1.12): KI610_RS09770 (WP_226498454.1, 150 aa)
  2 [molybdopterin-synthase sulfur-carrier protein]-C-terminal-Gly-aminoethanethioate + cyclic pyranopterin phosphate + H2O = molybdopterin + 2 [molybdopterin-synthase sulfur-carrier protein]-C-terminal Gly-Gly + 2 H(+)
- MoaD, Molybdopterin synthase sulfur carrier subunit MoaD (COG1977; EC 2.8.1.12): KI610_RS12555 (WP_226495304.1, 82 aa)
  2 [molybdopterin-synthase sulfur-carrier protein]-C-terminal-Gly-aminoethanethioate + cyclic pyranopterin phosphate + H2O = molybdopterin + 2 [molybdopterin-synthase sulfur-carrier protein]-C-terminal Gly-Gly + 2 H(+)
- MobA, Molybdopterin-guanine dinucleotide biosynthesis protein A (COG0746; EC 2.7.7.77): KI610_RS18295 (WP_226496372.1, 198 aa)
  Mo-molybdopterin + GTP + H(+) = Mo-molybdopterin guanine dinucleotide + diphosphate
- MobB, Molybdopterin-guanine dinucleotide biosynthesis adapter protein (COG1763): KI610_RS12565 (WP_226495306.1, 168 aa)
- ThiF, Molybdopterin biosynthesis adenylyltransferase (COG0476; EC 2.7.7.80): KI610_RS16800 (WP_226496094.1, 275 aa)
  [molybdopterin-synthase sulfur-carrier protein]-C-terminal Gly-Gly + ATP + H(+) = [molybdopterin-synthase sulfur-carrier protein]-C-terminal Gly-Gly-AMP + diphosphate
- MoeA, Molybdopterin Mo-transferase (COG0303; EC 2.10.1.1): KI610_RS12560 (WP_226495305.1, 402 aa)
  adenylyl-molybdopterin + molybdate = Mo-molybdopterin + AMP + H(+)
- MoaB, Molybdopterin adenylyltransferase MoaB/MogA (COG0521; EC 2.7.7.75): KI610_RS16875 (WP_226496107.1, 196 aa)
  molybdopterin + ATP + H(+) = adenylyl-molybdopterin + diphosphate
